Menaquinone biosynthesis in Marihabitans asiaticum

Class: Quinol/quinone metabolism. Proteins placed by automatic annotation (unreviewed entries).

Sub-pathway: menaquinol from 1,4-dihydroxy-2-naphthoate
Step 1 of 2: 1,4-dihydroxy-2-naphthoate polyprenyltransferase (EC 2.5.1.74). Genes: menA (FB557_0679, A0A560WHP8)
  an all-trans-polyprenyl diphosphate + 1,4-dihydroxy-2-naphthoate + H(+) = a 2-demethylmenaquinol + CO2 + diphosphate [RHEA:26478]
Step 2 of 2: demethylmenaquinone methyltransferase (EC 2.1.1.163). Genes: menG (FB557_0697, A0A560WIA4)
  a 2-demethylmenaquinol + S-adenosyl-L-methionine = a menaquinol + S-adenosyl-L-homocysteine + H(+) [RHEA:42640]

Not placed at a step:
Member: o-succinylbenzoate synthase (EC 4.2.1.113). Genes: menC (FB557_0689, A0A560WHH2)
  (1R,6R)-6-hydroxy-2-succinyl-cyclohexa-2,4-diene-1-carboxylate = 2-succinylbenzoate + H2O [RHEA:10196]
Member: 2-succinyl-5-enolpyruvyl-6-hydroxy-3-cyclohexene-1-carboxylic-acid synthase (EC 2.2.1.9). Genes: menD (FB557_0692, A0A560WHU4)
  isochorismate + 2-oxoglutarate + H(+) = 5-enolpyruvoyl-6-hydroxy-2-succinyl-cyclohex-3-ene-1-carboxylate + CO2 [RHEA:25593]
Member: 1,4-dihydroxy-2-naphthoyl-CoA synthase (EC 4.1.3.36). Genes: menB (FB557_0683, A0A560WHI2)
  2-succinylbenzoyl-CoA + H(+) = 1,4-dihydroxy-2-naphthoyl-CoA + H2O [RHEA:26562]
